Organism: Actinidia chinensis
Source: MapMan bin assignment (PLAZA 5.0)

Genes assigned to this bin (1):
- Actinidia25713

MapMan bin: Coenzyme metabolism > prenylquinone biosynthesis > ubiquinone biosynthesis > C-methyltransferase (COQ5)
Identifier: 7.8.3.3
Parent bin: Coenzyme metabolism > prenylquinone biosynthesis > ubiquinone biosynthesis
